Lipid metabolism > lipid degradation > phospholipase activities > phospholipase D activities
Solanum tuberosum, MapMan bin assignment (PLAZA 5.0)

Identifier: 5.7.2.4
Parent bin: Lipid metabolism > lipid degradation > phospholipase activities
Child terms with annotated genes: Lipid metabolism > lipid degradation > phospholipase activities > phospholipase D activities > phospholipase D (PLD-alpha) (4); Lipid metabolism > lipid degradation > phospholipase activities > phospholipase D activities > phospholipase D (PLD-beta/gamma) (1); Lipid metabolism > lipid degradation > phospholipase activities > phospholipase D activities > phospholipase D (PLD-delta) (2); Lipid metabolism > lipid degradation > phospholipase activities > phospholipase D activities > phospholipase D (PLD-epsilon) (1)

Lipid metabolism > lipid degradation > phospholipase activities > phospholipase D activities > phospholipase D (PLD-alpha) (4):
- LOC102597936 (phospholipase D alpha 1)
- LOC102588687 (phospholipase D alpha 1)
- LOC102595135 (phospholipase D alpha 1)
- LOC102591907 (phospholipase D alpha 1-like)

Lipid metabolism > lipid degradation > phospholipase activities > phospholipase D activities > phospholipase D (PLD-beta/gamma) (1):
- LOC102600860 (phospholipase D beta 1-like)

Lipid metabolism > lipid degradation > phospholipase activities > phospholipase D activities > phospholipase D (PLD-delta) (2):
PGSC0003DMG400009887, LOC102600156

Lipid metabolism > lipid degradation > phospholipase activities > phospholipase D activities > phospholipase D (PLD-epsilon) (1):
- PGSC0003DMG400002592
